Aminoacyl-tRNA synthetases in Zunongwangia profunda SM-A87

Genome GCF_000023465.1 (Bacteroidota); 20 of 26 orthologous groups present.

- AlaS, Alanyl-tRNA synthetase (COG0013; EC 6.1.1.7): ZPR_RS03790 (WP_013070289.1, 869 aa)
- AsnS, Aspartyl/asparaginyl-tRNA synthetase (COG0017; EC 6.1.1.22): ZPR_RS21490 (WP_013073897.1, 480 aa)
- ArgS, Arginyl-tRNA synthetase (COG0018; EC 6.1.1.19): ZPR_RS18155 (WP_041580106.1, 592 aa)
- AspS, Aspartyl-tRNA synthetase (COG0173; EC 6.1.1.12): ZPR_RS21600 (WP_013073921.1, 583 aa)
- CysS, Cysteinyl-tRNA synthetase (COG0215; EC 6.1.1.16): ZPR_RS17910 (WP_013073176.1, 494 aa)
- GatA, Asp-tRNAAsn/Glu-tRNAGln amidotransferase A subunit or related amidase (COG0154; EC 6.3.5.7): ZPR_RS05960 (WP_013070736.1, 552 aa)
- GRS1, Glycyl-tRNA synthetase (COG0423; EC 6.1.1.14): ZPR_RS02300 (WP_013069992.1, 513 aa)
- HisS, Histidyl-tRNA synthetase (COG0124; EC 6.1.1.21): ZPR_RS10090 (WP_013071553.1, 456 aa)
- IleS, Isoleucyl-tRNA synthetase (COG0060; EC 6.1.1.5): ZPR_RS00860 (WP_013069689.1, 1141 aa)
- LeuS, Leucyl-tRNA synthetase (COG0495; EC 6.1.1.4): ZPR_RS20995 (WP_013073798.1, 1083 aa)
- LysU, Lysyl-tRNA synthetase (class II) (COG1190; EC 6.1.1.6): ZPR_RS03270 (WP_013070187.1, 563 aa)
- MetG, Methionyl-tRNA synthetase (COG0143; EC 6.1.1.10): ZPR_RS21660 (WP_013073933.1, 695 aa)
- PheS, Phenylalanyl-tRNA synthetase alpha subunit (COG0016; EC 6.1.1.20): ZPR_RS01570 (WP_013069841.1, 339 aa)
- PheT, Phenylalanyl-tRNA synthetase beta subunit (COG0072; EC 6.1.1.20): ZPR_RS05765 (WP_013070692.1, 808 aa)
- ProS, Prolyl-tRNA synthetase (COG0442; EC 6.1.1.15): ZPR_RS17885 (WP_013073171.1, 492 aa)
- SerS, Seryl-tRNA synthetase (COG0172; EC 6.1.1.11): ZPR_RS02175 (WP_013069964.1, 423 aa)
- TrpS, Tryptophanyl-tRNA synthetase (COG0180; EC 6.1.1.2): ZPR_RS00390 (WP_013069595.1, 322 aa)
- TyrS, Tyrosyl-tRNA synthetase (COG0162; EC 6.1.1.1): ZPR_RS02360 (WP_013070005.1, 431 aa)
- ThrS, Threonyl-tRNA synthetase (COG0441; EC 6.1.1.3): ZPR_RS17100 (WP_013073008.1, 648 aa)
- ValS, Valyl-tRNA synthetase (COG0525; EC 6.1.1.9): ZPR_RS17685 (WP_013073132.1, 876 aa)
Not found in this genome: GatB (COG0064), GatC (COG0721), GlyS (COG0751), GlyQ (COG0752), LysS (COG1384), SepRS (COG2024)
